L-arginine degradation via ADI pathway in Secundilactobacillus paracollinoides

Class: Amino-acid degradation. Proteins placed by automatic annotation (unreviewed entries).

Sub-pathway: carbamoyl phosphate from L-arginine
Step 1 of 2: arginine deiminase (EC 3.5.3.6). Genes: arcA (AYR63_11565, A0A1B2J062)
  L-arginine + H2O = L-citrulline + NH4(+) [RHEA:19597]
